One subsystem of Path2Models BMID000000141818, a genome-scale metabolic model of Acinetobacter sp. (strain JCM 1667 / KCTC 23045 / DR1): 8 reactions and 8 genes.
The model assigns no subsystems; reactions are grouped by the KEGG pathway of their KEGG reaction, so a group may be only a fragment of its pathway. Arrows are two-way because the pipeline did not curate directions.

1. Hydrogen selenide:NADP+ oxidoreductase, EC 1.8.1.2, 1.8.1.9
   2 H(+) + 3 H2O + 3 NADP(+) + hydrogen selenide <-> 5 H(+) + selenous acid + 3 NADPH  (intracellular)
   Genes: trxB

2. L-selenocysteine selenide-lyase (L-alanine-forming), EC 4.4.1.16
   H(+) + L-alanine zwitterion + an oxidized electron acceptor + hydrogen selenide <-> AH2 + L-selenocysteine zwitterion  (intracellular)
   Genes: AOLE_RS11690

3. ATP:selenate adenylyltransferase, EC 2.7.7.4
   2 H(+) + selenic acid + ATP <-> 2 H(+) + diphosphate(3-) + adenosine 5'-phosphoselenate  (intracellular)
   Genes: cysN or cysD

4. Selenomethionine:tRNAMet ligase (AMP-forming), EC 6.1.1.10
   diphosphate(3-) + AMP + Sem-tRNA(Met) <-> L-selenomethionine + ATP + tRNA(Met)  (intracellular)
   Genes: metG

5. 5-methyltetrahydropteroyltri-L-glutamate:L-selenohomocysteine Se-methyltransferase, EC 2.1.1.13, 2.1.1.14
   5 H(+) + L-selenomethionine + tetrahydropteroyltri-L-glutamate(4-) <-> 5 H(+) + selenohomocysteine + 5-methyltetrahydropteroyltri-L-glutamate(4-)  (intracellular)
   Genes: metH or AOLE_RS16050

6. Selenocystathionine L-homocysteine-lyase (deaminating), EC 4.4.1.8
   2 H(+) + NH4(+) + pyruvate + selenohomocysteine <-> 2 H(+) + L-selenocystathionine + H2O  (intracellular)
   Genes: AOLE_RS02105

7. Se-methyl-L-selenocysteine methaneselenol-lyase (deaminating; pyruvate-forming), EC 4.4.1.16
   H2O + Se-methyl-L-selenocysteine zwitterion <-> NH4(+) + pyruvate + methylselenol  (intracellular)
   Genes: AOLE_RS11690

8. methaneselenol:NADP+ oxidoreductase, EC 1.8.1.9
   2 H2O + 2 NADP(+) + methylselenol <-> 2 H(+) + Methylselenic acid + 2 NADPH  (intracellular)
   Genes: trxB

Genes: trxB, metG, AOLE_RS11690, cysN, cysD, AOLE_RS02105, metH, AOLE_RS16050

Subsystem: Selenocompound metabolism